A KEGG organism pathway
Organism: Pipistrellus kuhlii (Kuhl's pipistrelle) (Eukaryotes > Animals > Mammals > Chiroptera)
The steps and any description are KEGG's general ones. This genome's genes are matched to them by orthology.

Interactions and regulation (reference wiring, genes placed by orthology):
- Key: -> activation, -| inhibition, => induced expression, =| repressed expression, --- binding, -+- dissociation, ..> indirect effect, -/- lost interaction, ... state change.
- CCL5 group (CCL5, CCL16, 118726573 [CCL3], 118728046 [CCL8], 118726983 [CCL15_23], 118728056 [CCL13]) -> CCR1
- CCL26 group (CCL5, CCL26, CCL27, CCL28, 118726983 [CCL15_23], 118728056 [CCL13], 118728093 [CCL11], 118716383 [CCL27]) -> 118715585 [CCR3]
- CCL20 -> CCR6
- CCL1 -> CCR8
- CXCL8/118705328 [CXCL1_2_3]/118705356 [CXCL5_6] -> 118709185 [CXCR1]
- CXCL12 -> CXCR4/ACKR3
- IL10 -> the complex of IL10RB + IL10RA
- TNF -> TNFRSF1A; TNFRSF1B
- LTA -> TNFRSF1A; LTBR; TNFRSF1B; TNFRSF14
- TNFSF14 -> LTBR; TNFRSF14
- CCL17/CCL22/CCL5 -> CCR4
- CXCL8 group (CXCL8, PPBP, 118705328 [CXCL1_2_3], 118705356 [CXCL5_6]) -> CXCR2
- IL6 -> IL6R
- CCL27 group (CCL27, 118728046 [CCL8], 118728056 [CCL13], 118728099 [CCL2], 118728100 [CCL2], 118716383 [CCL27]) -> 118715586 [CCR2]
- CCL25 -> CCR9/ACKR4
- IL2 -> the complex of IL2RG/METTL8 + IL2RB + IL2RA; the complex of IL2RG/METTL8 + IL2RB
- 118726573 [CCL3] group (CCL5, 118726573 [CCL3], 118726329 [CCL4], 118728046 [CCL8]) -> 118715587 [CCR5]
- CCL27/CCL28/118716383 [CCL27] -> CCR10
- CXCL9 group (CXCL9, CXCL10, CXCL11, CXCL13, 118705347 [PF4]) -> CXCR3
- CXCL13 -> CXCR5
- IL18/IL37 -> the complex of IL18RAP + IL18R1
- CCL19/CCL21 -> ACKR4/CCR7
- CX3CL1 -> CX3CR1
- IL19/IL20/IL24 -> the complex of IL20RB + IL20RA
- IL34 -> CSF1R
- CSF1 -> CSF1R
- IL20/IL24 -> the complex of IL20RB + IL22RA1

Genes:
- TNF (118716986): tumor necrosis factor [K03156]
- TNFRSF1A (118728672): tumor necrosis factor receptor superfamily member 1A [K03158]
- LTBR (118728687): lymphotoxin beta receptor TNFR superfamily member 3 [K03159]
- 118709185: C-X-C chemokine receptor type 1 [K04175]
- CCR1 (118715584): C-C chemokine receptor type 1 [K04176]
- 118715586: C-C chemokine receptor type 2 [K04177]
- 118715585: C-C chemokine receptor type 3 [K04178]
- CCR4 (118715443): C-C chemokine receptor type 4 [K04179]
- 118715587: C-C chemokine receptor type 5 [K04180]
- CCR6 (118712098): C-C chemokine receptor type 6 [K04181]
- CCR7 (118702147): C-C chemokine receptor type 7 [K04182]
- CCR8 (118715509): C-C chemokine receptor type 8 [K04183]
- CCR9 (118715770): C-C chemokine receptor type 9 [K04184]
- CCR10 (118726310): C-C chemokine receptor type 10 [K04185]
- ACKR4 (118715342): atypical chemokine receptor 4 [K04186]
- CXCR3 (118704166): C-X-C chemokine receptor type 3 [K04188]
- CXCR4 (118709679): C-X-C chemokine receptor type 4 [K04189]
- CXCR5 (118710582): C-X-C chemokine receptor type 5 [K04190]
- CX3CR1 (118715506): CX3C chemokine receptor 1 [K04192]
- XCR1 (118715582): XC chemokine receptor 1 [K04193]
- ACKR3 (118709480): C-X-C chemokine receptor type 7 (atypical chemokine receptor 3) [K04304]
- TNFSF10 (118722395): tumor necrosis factor ligand superfamily member 10 isoform X1 [K04721]
- CXCR2 (118709904): C-X-C chemokine receptor type 2 [K05050]
- IL6R (118721708): interleukin 6 receptor [K05055]
- IL6ST (118702983): interleukin 6 signal transducer [K05060]
- IL2RA (118732022): interleukin 2 receptor alpha [K05068]
- IL2RB (118730561): interleukin-2 receptor subunit beta [K05069]
- IL2RG (118704153): interleukin 2 receptor gamma [K05070]
- METTL8 (118709172): interleukin 2 receptor gamma [K05070]
- CSF1R (118711224): macrophage colony-stimulating factor 1 receptor isoform X1 [K05090; EC 2.7.10.1]
- IL10RA (118713305): interleukin 10 receptor alpha [K05134]
- IL10RB (118716054): interleukin 10 receptor beta [K05135]
- IL20RA (118705948): interleukin 20 receptor alpha [K05136]
- IL20RB (118715306): interleukin 20 receptor beta [K05137]
- IL22RA1 (118723791): interleukin 22 receptor alpha 1 [K05138]
- TNFRSF1B (118731983): tumor necrosis factor receptor superfamily member 1B [K05141]
- TNFRSF14 (118731938): tumor necrosis factor receptor superfamily member 14 [K05152]
- IL18R1 (118727981): interleukin 18 receptor 1 [K05173]
- IL18RAP (118727914): interleukin 18 receptor accessory protein [K05174]
- IL6 (118714203): interleukin-6 [K05405]
- 118705347: platelet factor 4 [K05407]
- 118726573: C-C motif chemokine 3 [K05408]
- CXCL9 (118705073): C-X-C motif chemokine 9 [K05416]
- IL2 (118711847): interleukin 2 [K05429]
- IL10 (118721544): interleukin 10 [K05443]
- IL19 (118721323): interleukin 19 [K05444]
- CSF1 (118727454): macrophage colony-stimulating factor 1 [K05453]
- LTA (118716991): lymphotoxin alpha (TNF superfamily, member 1) [K05468]
- TNFSF14 (118731256): tumor necrosis factor ligand superfamily member 14 [K05477]
- IL18 (118712991): interleukin-18 isoform X1 [K05482]
- IL37 (118717648): interleukin 37 [K05485]
- 118705328: C-X-C motif chemokine 1/2/3 [K05505]
- 118705356: C-X-C motif chemokine 5/6 [K05506]
- CX3CL1 (118720888): C-X3-C motif chemokine 1 [K05508]
- 118726983: C-C motif chemokine 15/23 [K05511]
- CCL19 (118716382): C-C motif chemokine 19 [K05512]
- CCL28 (118702895): C-C motif chemokine 28 [K05513]
- CCL1 (118726287): C-C motif chemokine 1 [K05514]
- PPBP (118705346): platelet basic protein [K10029]
- CXCL8 (118709059): interleukin-8 [K10030]
- CXCL12 (118732152): C-X-C motif chemokine 12 [K10031]
- CXCL13 (118722980): C-X-C motif chemokine 13 [K10032]
- CXCL14 (118711282): C-X-C motif chemokine 14 [K10033]
- CCL5 (118726321): C-C motif chemokine 5 [K12499]
- CXCL10 (118705071): C-X-C motif chemokine 10 [K12671]
- CXCL11 (118705063): C-X-C motif chemokine 11 [K12672]
- 118726329: C-C motif chemokine 4 [K12964]
- CCL25 (118725978): C-C motif chemokine 25 [K13072]
- 118728099: C-C motif chemokine 2-like isoform X1 [K14624]
- 118728100: C-C motif chemokine 2-like [K14624]
- CCL20 (118709146): C-C motif chemokine 20 [K14625]
- CCL21 (118716377): C-C motif chemokine 21 [K16062]
- 118728056: C-C motif chemokine 13 [K16595]
- 118728046: C-C motif chemokine 8 [K16596]
- 118728093: C-C motif chemokine 11 [K16597]
- CCL27 (118716381): C-C motif chemokine 27 [K16598]
- 118716383: C-C motif chemokine 27 [K16598]
- CCL17 (118720426): C-C motif chemokine 17 [K21083]
- CCL16 (118726585): C-C motif chemokine 16 [K21093]
- CCL22 (118720427): C-C motif chemokine 22 [K21095]
- CCL26 (118703411): C-C motif chemokine 26 [K21096]
- IL34 (118720769): interleukin 34 [K22633]
- IL20 (118721322): interleukin 20 [K22667]
- IL24 (118721321): interleukin 24 [K22668]

This pathway is Viral protein interaction with cytokine and cytokine receptor - Pipistrellus kuhlii (Kuhl's pipistrelle).
KEGG pathway pkl04061
Class: Environmental Information Processing > Signaling molecules and interaction

Viruses have evolved diverse mechanisms to evade detection and destruction by the immune system, including copying and repurposing host cytokine and cytokine receptor genes. Viral cytokines and cytokine receptors, together with a group of structurally unique, soluble, cytokine-binding or cytokine receptor-binding proteins, represent the three major molecular strategies for subversion and modulation of the host cytokine networks mainly in large DNA viruses. Viral cytokines and cytokine receptor homologs, including other binding proteins, may activate or inhibit cytokine signaling and possibly affect different aspects of immunity.
